Pathway: Ribosome biogenesis in eukaryotes - Antechinus flavipes (yellow-footed antechinus)
KEGG pathway afz03008
Organism: Antechinus flavipes (yellow-footed antechinus) (Eukaryotes > Animals > Mammals > other Metatheria)
The steps and any description are KEGG's general ones. This genome's genes are matched to them by orthology.
Class: Genetic Information Processing > Translation

Ribosomes are the cellular factories responsible for making proteins. In eukaryotes, ribosome biogenesis involves the production and correct assembly of four rRNAs and about 80 ribosomal proteins. It requires hundreds of factors not present in the mature particle. In the absence of these proteins, ribosome biogenesis is stalled and cell growth is terminated even under optimal growth conditions. The primary pre-rRNA transcript is assembled into the 90S pre-ribosome, which contains both 40S and 60S assembly factors. Within this complex, the pre-rRNA is cleaved. pre-60S ribosomes are subjected to several sequential processing steps in the nucleoplasm involving numerous assembly intermediates before it is exported to the cytoplasm and matured into the 60S ribosomal subunit. The pre-40S ribosome is matured to the small ribosomal subunit in the cytoplasm by cleavage.

[Genes]
CSNK2B (127561066): casein kinase II subunit beta [K03115]
CSNK2A1 (127550480): casein kinase II subunit alpha [K03097; EC 2.7.11.1]
CSNK2A2 (127547637): casein kinase II subunit alpha' isoform X1 [K03097; EC 2.7.11.1]
NOL6 (127561803): nucleolar protein 6 isoform X1 [K14544]
RRP7A (127538472): ribosomal RNA-processing protein 7 homolog A [K14545]
WDR43 (127548700): WD repeat-containing protein 43 [K14546]
UTP4 (127547744): U3 small nucleolar RNA-associated protein 4 homolog isoform X1 [K14548]
UTP15 (127558898): U3 small nucleolar RNA-associated protein 15 homolog [K14549]
HEATR1 (127559626): HEAT repeat-containing protein 1 [K14550]
WDR75 (127554478): WD repeat-containing protein 75 [K14552]
UTP18 (127560043): U3 small nucleolar RNA-associated protein 18 homolog [K14553]
WDR36 (127560060): WD repeat-containing protein 36 [K14554]
TBL3 (127543411): transducin beta-like protein 3 [K14555]
WDR3 (127559201): WD repeat-containing protein 3 [K14556]
UTP6 (127558961): LOW QUALITY PROTEIN: U3 small nucleolar RNA-associated protein 6 homolog [K14557]
127553890: periodic tryptophan protein 2 homolog [K14558]
MPHOSPH10 (127551321): U3 small nucleolar ribonucleoprotein protein MPP10 [K14559]
IMP3 (127547171): U3 small nucleolar ribonucleoprotein protein IMP3 [K14560]
IMP4 (127542444): U3 small nucleolar ribonucleoprotein protein IMP4 [K14561]
127540904: U3 small nucleolar ribonucleoprotein protein IMP4-like [K14561]
TCOF1 (127550094): treacle protein isoform X1 [K14562]
FBL (127556122): rRNA 2'-O-methyltransferase fibrillarin isoform X1 [K14563; EC 2.1.1.-]
NOP56 (127541951): nucleolar protein 56 isoform X1 [K14564]
NOP58 (127553218): nucleolar protein 58 [K14565]
SNU13 (127538432): NHP2-like protein 1 [K12845]
DKC1 (127542288): H/ACA ribonucleoprotein complex subunit DKC1 isoform X1 [K11131; EC 5.4.99.-]
NHP2 (127550299): H/ACA ribonucleoprotein complex subunit 2 [K11129]
GAR1 (127542038): H/ACA ribonucleoprotein complex subunit 1 [K11128]
NOP10 (127549178): H/ACA ribonucleoprotein complex subunit 3 [K11130]
FCF1 (127549501): rRNA-processing protein FCF1 homolog isoform X1 [K14566]
127557729: rRNA-processing protein FCF1 homolog [K14566]
127548898: U3 small nucleolar RNA-associated protein 14 homolog A-like [K14567]
UTP14A (127542350): U3 small nucleolar RNA-associated protein 14 homolog A isoform X1 [K14567]
DROSHA (127543665): ribonuclease 3 isoform X1 [K03685; EC 3.1.26.3]
EMG1 (127538873): ribosomal RNA small subunit methyltransferase NEP1 isoform X1 [K14568; EC 2.1.1.260]
BMS1 (127551859): ribosome biogenesis protein BMS1 homolog [K14569]
NAT10 (127541020): RNA cytidine acetyltransferase [K14521; EC 2.3.1.-]
RCL1 (127555479): RNA 3'-terminal phosphate cyclase-like protein [K11108]
POP1 (127544318): ribonucleases P/MRP protein subunit POP1 [K01164; EC 3.1.26.5]
RPP38 (127537866): ribonuclease P protein subunit p38 [K14523; EC 3.1.26.5]
POP4 (127550664): ribonuclease P protein subunit p29 [K03538; EC 3.1.26.5]
POP5 (127545563): ribonuclease P/MRP protein subunit POP5 [K03537; EC 3.1.26.5]
RPP25 (127551971): ribonuclease P protein subunit p25 [K14525; EC 3.1.26.5]
RPP25L (127540892): ribonuclease P protein subunit p25-like protein [K14525; EC 3.1.26.5]
POP7 (127560968): ribonuclease P protein subunit p20 [K14527; EC 3.1.26.5]
RPP30 (127551685): ribonuclease P protein subunit p30 [K03539; EC 3.1.26.5]
RPP40 (127544212): ribonuclease P protein subunit p40 [K14530; EC 3.1.26.5]
REXO5 (127564652): RNA exonuclease 5 isoform X1 [K14570; EC 3.1.-.-]
REXO1 (127545166): RNA exonuclease 1 homolog [K14570; EC 3.1.-.-]
REXO2 (127555012): oligoribonuclease, mitochondrial [K13288; EC 3.1.-.-]
XRN1 (127552992): 5'-3' exoribonuclease 1 [K12618; EC 3.1.13.-]
XRN2 (127548432): 5'-3' exoribonuclease 2 isoform X1 [K12619; EC 3.1.13.-]
GTPBP4 (127564544): GTP-binding protein 4 [K06943]
GNL2 (127555435): nucleolar GTP-binding protein 2 [K14537]
GNL3L (127553194): guanine nucleotide-binding protein-like 3-like protein [K14538]
GNL3 (127553877): guanine nucleotide-binding protein-like 3 [K14538]
NVL (127559526): nuclear valosin-containing protein-like isoform X1 [K14571]
MDN1 (127562004): LOW QUALITY PROTEIN: midasin [K14572]
RBM28 (127537881): RNA-binding protein 28 isoform X1 [K14573]
NOB1 (127547732): RNA-binding protein NOB1 [K11883]
RAN (127545367): GTP-binding nuclear protein Ran [K07936]
XPO1 (127548118): exportin-1 isoform X1 [K14290]
NMD3 (127552842): 60S ribosomal export protein NMD3 [K07562]
127543153: nuclear RNA export factor 1-like [K14284]
NXF1 (127541050): nuclear RNA export factor 1 isoform X1 [K14284]
NXT2 (127542544): NTF2-related export protein 2 [K14285]
127542896: NTF2-related export protein 2 [K14285]
127542903: NTF2-related export protein 2-like isoform X1 [K14285]
EIF6 (127550354): eukaryotic translation initiation factor 6 [K03264]
SBDS (127558740): ribosome maturation protein SBDS [K14574]
EFL1 (127551446): elongation factor-like GTPase 1 [K14536; EC 3.6.5.-]
LSG1 (127558299): large subunit GTPase 1 homolog [K14539; EC 3.6.1.-]
AFG2A (127541135): ribosome biogenesis protein SPATA5 [K14575]
AK6 (127559093): adenylate kinase isoenzyme 6 [K18532; EC 2.7.4.3]
127559370: adenylate kinase isoenzyme 6-like [K18532; EC 2.7.4.3]
RIOK1 (127544199): serine/threonine-protein kinase RIO1 [K07178; EC 2.7.11.1]
127546259: LOW QUALITY PROTEIN: serine/threonine-protein kinase RIO1-like [K07178; EC 2.7.11.1]
RIOK2 (127559942): serine/threonine-protein kinase RIO2 [K07179; EC 2.7.11.1]
127552707: 18S ribosomal RNA [K01979]
127539525: 18S ribosomal RNA [K01979]
127539499: 5.8S ribosomal RNA [K01986]
127552708: 28S ribosomal RNA [K01982]
127563706: small nucleolar RNA U3 [K14483]
127563705: small nucleolar RNA U3 [K14483]
127563713: small nucleolar RNA U3 [K14483]
127563709: small nucleolar RNA U3 [K14483]
127563710: small nucleolar RNA U3 [K14483]

[Related pathways]
Ribosome
